Pyridoxal phosphate biosynthesis in Candidatus Falkowbacteria bacterium

Genome GCA_016699775.1 (Other_Bacteria); 1 of 8 orthologous groups present.

- PdxB, 4-phosphoerythronate dehydrogenase (COG1052; EC 1.1.1.290): IPN41_02570 (QQS59992.1, 325 aa)
Not found in this genome: dxs (COG1154), pdxA (COG1995), pdxJ (COG0854), pdxK (COG2240), pdxH (COG0259), SNZ1 (COG0214), SNZ2 (COG0311)
